Roseitalea-porphyridii (paromita98/RECONSTRUCTION-OF-GENOME-SCALE-METABOLIC-MODEL): adipate degradation
Organism: Roseitalea porphyridii
44 reactions and 7 genes.

1. Succinate:CoA ligase (ADP-forming) (rxn00285_c0), EC 6.2.1.5
   ATP + CoA + Succinate ⇌ Phosphate + ADP + Succinyl-CoA  (cytosol)
   Genes: NZ_CP036532_1_60803_61987 and NZ_CP036532_1_62009_62893

2. Succinyl-CoA:acetyl-CoA C-acyltransferase (rxn00598_c0), EC 2.3.1.9, 2.3.1.16
   CoA + 3-Oxoadipyl-CoA → Acetyl-CoA + Succinyl-CoA  (cytosol)

3. (S)-3-Hydroxybutanoyl-CoA:NAD+ oxidoreductase (rxn01451_c0), EC 1.1.1.35
   NAD + (S)-3-Hydroxybutyryl-CoA ⇌ H+ + NADH + Acetoacetyl-CoA  (cytosol)
   Genes: NZ_CP036532_1_2273788_2271812 or NZ_CP036532_1_379299_381452

4. Itaconate:CoA ligase (ADP-forming) (rxn01731_c0), EC 6.2.1.5
   H+ + ATP + CoA + Itaconate ⇌ Phosphate + ADP + Itaconyl-CoA  (cytosol)
   Genes: NZ_CP036532_1_60803_61987 and NZ_CP036532_1_62009_62893

5. 3-Hydroxypropionyl-CoA hydro-lyase (rxn02181_c0), EC 4.2.1.17
   3-Hydroxypropanoyl-CoA ⇌ H2O + Acrylyl-CoA  (cytosol)
   Genes: NZ_CP036532_1_2273782_2271833 or NZ_CP036532_1_379266_381437

6. 3-Hydroxyisopentyl-CoA hydro-lyase (rxn02888_c0), EC 4.2.1.17
   3-Hydroxyisovaleryl-CoA ⇌ H2O + H+ + Dimethylacryloyl-CoA  (cytosol)
   Genes: NZ_CP036532_1_2273782_2271833 or NZ_CP036532_1_379266_381437

7. (S)-3-Hydroxydodecanoyl-CoA hydro-lyase (rxn02911_c0), EC 4.2.1.17
   (S)-3-Hydroxydodecanoyl-CoA ⇌ H2O + (2E)-Dodecenoyl-CoA  (cytosol)
   Genes: NZ_CP036532_1_2273782_2271833 or NZ_CP036532_1_379266_381437

8. (2S,3S)-3-Hydroxy-2-methylbutanoyl-CoA hydro-liase (rxn02934_c0), EC 4.2.1.17
   2-methyl-3-hydroxy-butyryl-CoA ⇌ H2O + Tiglyl-CoA  (cytosol)
   Genes: NZ_CP036532_1_2273782_2271833 or NZ_CP036532_1_379266_381437

9. Enoyl-CoA-hydratase-1 (rxn13450_c0), EC 4.2.1.17
   H2O + H+ + Tiglyl-CoA ⇌ 3-Hydroxy-2-methyl-butyryl-CoA  (cytosol)
   Genes: NZ_CP036532_1_2273782_2271833 or NZ_CP036532_1_379266_381437

10. (S)-3-Hydroxyisobutyryl-CoA hydro-lyase (rxn02949_c0), EC 4.2.1.17
   H2O + Methacrylyl-CoA ⇌ (S)-3-Hydroxyisobutyryl-CoA  (cytosol)
   Genes: NZ_CP036532_1_2273782_2271833 or NZ_CP036532_1_379266_381437

11. (S)-3-Hydroxyhexadecanoyl-CoA:NAD+ oxidoreductase (rxn03239_c0), EC 1.1.1.35
   NAD + (S)-3-Hydroxyhexadecanoyl-CoA ⇌ H+ + NADH + 3-Oxopalmitoyl-CoA  (cytosol)
   Genes: NZ_CP036532_1_2273788_2271812 or NZ_CP036532_1_379299_381452

12. (S)-3-Hydroxyhexadecanoyl-CoA hydro-lyase (rxn03240_c0), EC 4.2.1.17
   (S)-3-Hydroxyhexadecanoyl-CoA ⇌ H2O + (2E)-Hexadecenoyl-CoA  (cytosol)
   Genes: NZ_CP036532_1_2273782_2271833 or NZ_CP036532_1_379266_381437

13. (S)-3-Hydroxydodecanoyl-CoA:NAD+ oxidoreductase (rxn03242_c0), EC 1.1.1.35
   NAD + (S)-3-Hydroxydodecanoyl-CoA ⇌ H+ + NADH + 3-Oxododecanoyl-CoA  (cytosol)
   Genes: NZ_CP036532_1_2273788_2271812 or NZ_CP036532_1_379299_381452

14. (S)-Hydroxydecanoyl-CoA:NAD+ oxidoreductase (rxn03244_c0), EC 1.1.1.35
   NAD + (S)-Hydroxydecanoyl-CoA ⇌ H+ + NADH + 3-Oxodecanoyl-CoA  (cytosol)
   Genes: NZ_CP036532_1_2273788_2271812 or NZ_CP036532_1_379299_381452

15. (S)-Hydroxydecanoyl-CoA hydro-lyase (rxn03245_c0), EC 4.2.1.17
   (S)-Hydroxydecanoyl-CoA ⇌ H2O + (2E)-Decenoyl-CoA  (cytosol)
   Genes: NZ_CP036532_1_2273782_2271833 or NZ_CP036532_1_379266_381437

16. (S)-Hydroxyoctanoyl-CoA:NAD+ oxidoreductase (rxn03246_c0), EC 1.1.1.35
   NAD + (S)-Hydroxyoctanoyl-CoA ⇌ H+ + NADH + 3-Oxooctanoyl-CoA  (cytosol)
   Genes: NZ_CP036532_1_2273788_2271812 or NZ_CP036532_1_379299_381452

17. (S)-Hydroxyoctanoyl-CoA hydro-lyase (rxn03247_c0), EC 4.2.1.17
   (S)-Hydroxyoctanoyl-CoA ⇌ H2O + (2E)-Octenoyl-CoA  (cytosol)
   Genes: NZ_CP036532_1_2273782_2271833 or NZ_CP036532_1_379266_381437

18. (S)-Hydroxyhexanoyl-CoA:NAD+ oxidoreductase (rxn03249_c0), EC 1.1.1.35
   NAD + (S)-Hydroxyhexanoyl-CoA ⇌ H+ + NADH + 3-Oxohexanoyl-CoA  (cytosol)
   Genes: NZ_CP036532_1_2273788_2271812 or NZ_CP036532_1_379299_381452

19. (S)-Hydroxyhexanoyl-CoA hydro-lyase (rxn03250_c0), EC 4.2.1.17
   (S)-Hydroxyhexanoyl-CoA ⇌ H2O + (2E)-Hexenoyl-CoA  (cytosol)
   Genes: NZ_CP036532_1_2273782_2271833 or NZ_CP036532_1_379266_381437

20. 3alpha,7alpha,24-trihydroxy-5beta-cholestanoyl-CoA:NAD+ oxidoreductase (rxn03287_c0), EC 1.1.1.35
   NAD + 3alpha,7alpha,24-Trihydroxy-5beta-cholestanoyl-CoA ⇌ H+ + NADH + 3alpha,7alpha-Dihydroxy-5beta-24-oxocholestanoyl-CoA  (cytosol)
   Genes: NZ_CP036532_1_2273788_2271812 or NZ_CP036532_1_379299_381452

21. 3alpha,7alpha,12alpha,24-tetrahydroxy-5beta-cholestanoyl-CoA:NAD+ oxidoreductase (rxn03289_c0), EC 1.1.1.35
   NAD + 3alpha,7alpha,12alpha,24-Tetrahydroxy-5beta-cholestanoyl-CoA ⇌ H+ + NADH + 3alpha,7alpha,12alpha-Trihydroxy-5beta-24-oxocholestanoyl-CoA  (cytosol)
   Genes: NZ_CP036532_1_2273788_2271812 or NZ_CP036532_1_379299_381452

22. 3alpha,7alpha,12alpha,24-tetrahydroxy-5beta-cholestanoyl-CoA:NAD+ oxidoreductase (rxn15495_c0), EC 1.1.1.35
   NAD + (24R,25R)-3alpha,7alpha,12alpha,24-Tetrahydroxy-5beta-cholestan-26- oyl-CoA ⇌ H+ + NADH + 3alpha,7alpha,12alpha-Trihydroxy-5beta-24-oxocholestanoyl-CoA  (cytosol)
   Genes: NZ_CP036532_1_2273788_2271812 or NZ_CP036532_1_379299_381452

23. (3S)-3-Hydroxyacyl-CoA:NAD+ oxidoreductase (rxn03860_c0), EC 1.1.1.35
   NAD + (Hydroxymethylphenyl)succinyl-CoA ⇌ H+ + NADH + Benzoylsuccinyl-CoA  (cytosol)
   Genes: NZ_CP036532_1_2273788_2271812 or NZ_CP036532_1_379299_381452

24. cis-2-Methyl-5-isopropylhexa-2,5-dienoyl-CoA hydro-lyase (rxn04274_c0), EC 4.2.1.17
   H2O + cis-2-Methyl-5-isopropylhexa-2,5-dienoyl-CoA ⇌ 3-Hydroxy-2,6-dimethyl-5-methylene-heptanoyl-CoA  (cytosol)
   Genes: NZ_CP036532_1_2273782_2271833 or NZ_CP036532_1_379266_381437

25. trans-2-Methyl-5-isopropylhexa-2,5-dienoyl-CoA hydro-lyase (rxn04275_c0), EC 4.2.1.17
   H2O + trans-2-Methyl-5-isopropylhexa-2,5-dienoyl-CoA ⇌ 3-Hydroxy-2,6-dimethyl-5-methylene-heptanoyl-CoA  (cytosol)
   Genes: NZ_CP036532_1_2273782_2271833 or NZ_CP036532_1_379266_381437

26. (S)-3-hydroxyacyl-CoA:NAD+ oxidoreductase (rxn04750_c0), EC 1.1.1.35
   H+ + NADH + 3-Oxoadipyl-CoA → NAD + (3S)-3-Hydroxyadipyl-CoA  (cytosol)
   Genes: NZ_CP036532_1_2273788_2271812 or NZ_CP036532_1_379299_381452

27. (3S)-3-hydroxyacyl-CoA hydro-lyase (rxn04751_c0), EC 4.2.1.17
   H2O + 5-Carboxy-2-pentenoyl-CoA ⇌ H+ + (3S)-3-Hydroxyadipyl-CoA  (cytosol)
   Genes: NZ_CP036532_1_2273782_2271833 or NZ_CP036532_1_379266_381437

28. (3S)-3-Hydroxyacyl-CoA:NAD+ oxidoreductase (rxn06037_c0), EC 1.1.1.35
   NAD + (S)-3-Hydroxyacyl-CoA ⇌ H+ + NADH + 3-Oxoacyl-CoA  (cytosol)
   Genes: NZ_CP036532_1_2273788_2271812 or NZ_CP036532_1_379299_381452

29. (3S)-3-Hydroxyacyl-CoA hydro-lyase (rxn06216_c0), EC 4.2.1.17
   (S)-3-Hydroxyacyl-CoA ⇌ H2O + trans-2-Enoyl-CoA  (cytosol)
   Genes: NZ_CP036532_1_2273782_2271833 or NZ_CP036532_1_379266_381437

30. (3R)-3-Hydroxyacyl-CoA hydro-lyase (rxn06347_c0), EC 4.2.1.17
   (R)-3-Hydroxyacyl-CoA ⇌ H2O + cis-2,3-Dehydroacyl-CoA  (cytosol)
   Genes: NZ_CP036532_1_2273782_2271833 or NZ_CP036532_1_379266_381437

31. (S)-3-Hydroxytetradecanoyl-CoA:NAD+ oxidoreductase (rxn06777_c0), EC 1.1.1.35
   H+ + NADH + 3-Oxotetradecanoyl-CoA → NAD + (S)-3-Hydroxytetradecanoyl-CoA  (cytosol)
   Genes: NZ_CP036532_1_2273788_2271812 or NZ_CP036532_1_379299_381452

32. (S)-3-Hydroxytetradecanoyl-CoA hydro-lyase (rxn03241_c0), EC 4.2.1.17
   (S)-3-Hydroxytetradecanoyl-CoA ⇌ H2O + (2E)-Tetradecenoyl-CoA  (cytosol)
   Genes: NZ_CP036532_1_2273782_2271833 or NZ_CP036532_1_379266_381437

33. rxn07679 (rxn07679_c0), EC 4.2.1.17
   3-Hydroxy-OPC8-CoA ⇌ H2O + trans-2-Enoyl-OPC8-CoA  (cytosol)
   Genes: NZ_CP036532_1_2273782_2271833 or NZ_CP036532_1_379266_381437

34. rxn07680 (rxn07680_c0), EC 1.1.1.35
   NAD + 3-Hydroxy-OPC8-CoA ⇌ H+ + NADH + 3-Oxo-OPC8-CoA  (cytosol)
   Genes: NZ_CP036532_1_2273788_2271812 or NZ_CP036532_1_379299_381452

35. rxn07683 (rxn07683_c0), EC 4.2.1.17
   3-Hydroxy-OPC6-CoA ⇌ H2O + trans-2-Enoyl-OPC6-CoA  (cytosol)
   Genes: NZ_CP036532_1_2273782_2271833 or NZ_CP036532_1_379266_381437

36. rxn07684 (rxn07684_c0), EC 1.1.1.35
   NAD + 3-Hydroxy-OPC6-CoA ⇌ H+ + NADH + 3-Oxo-OPC6-CoA  (cytosol)
   Genes: NZ_CP036532_1_2273788_2271812 or NZ_CP036532_1_379299_381452

37. rxn07687 (rxn07687_c0), EC 4.2.1.17
   3-Hydroxy-OPC4-CoA ⇌ H2O + trans-2-Enoyl-OPC4-CoA  (cytosol)
   Genes: NZ_CP036532_1_2273782_2271833 or NZ_CP036532_1_379266_381437

38. rxn07688 (rxn07688_c0), EC 1.1.1.35
   NAD + 3-Hydroxy-OPC4-CoA ⇌ H+ + NADH + 3-Oxo-OPC4-CoA  (cytosol)
   Genes: NZ_CP036532_1_2273788_2271812 or NZ_CP036532_1_379299_381452

39. 3-hydroxy-5-methylhex-4-enoyl-CoA hydro-lyase (rxn07882_c0), EC 4.2.1.17
   H2O + (2E)-5-Methylhexa-2,4-dienoyl-CoA ⇌ 3-Hydroxy-5-methylhex-4-enoyl-CoA  (cytosol)
   Genes: NZ_CP036532_1_2273782_2271833 or NZ_CP036532_1_379266_381437

40. 3-hydroxy-5-methylhex-4-enoyl-CoA:NAD+ oxidoreductase (rxn07883_c0), EC 1.1.1.35
   NAD + 3-Hydroxy-5-methylhex-4-enoyl-CoA ⇌ H+ + NADH + 5-Methyl-3-oxo-4-hexenoyl-CoA  (cytosol)
   Genes: NZ_CP036532_1_2273788_2271812 or NZ_CP036532_1_379299_381452

41. 3-hydroxyacyl-CoA dehydratase (3-hydroxyoctadecanoyl-CoA) (rxn08413_c0), EC 4.2.1.17
   (S)-3-Hydroxyoctadecanoyl-CoA ⇌ H2O + (2E)-Octadecenoyl-CoA  (cytosol)
   Genes: NZ_CP036532_1_2273782_2271833 or NZ_CP036532_1_379266_381437

42. 3-hydroxyacyl-CoA dehydrogenase (3-oxooctadecanoyl-CoA) (rxn08700_c0), EC 1.1.1.35
   NAD + (S)-3-Hydroxyoctadecanoyl-CoA → H+ + NADH + 3-Oxostearoyl-CoA  (cytosol)
   Genes: NZ_CP036532_1_2273788_2271812 or NZ_CP036532_1_379299_381452

43. Enoyl-CoA hydratase (rxn11152_c0), EC 4.2.1.17
   H2O + H+ + Methacrylyl-CoA ⇌ 3-Hydroxyisobutyryl-CoA  (cytosol)
   Genes: NZ_CP036532_1_2273782_2271833 or NZ_CP036532_1_379266_381437

44. 3-Hydroxy-2-methylpropanoate:NAD+ oxidoreductase (rxn15510_c0), EC 1.1.1.35
   NAD + (2R)-3-hydroxy-2-methylpropanoate ⇌ H+ + NADH + (2S)-2-methyl-3-oxopropanoate  (cytosol)
   Genes: NZ_CP036532_1_2273788_2271812 or NZ_CP036532_1_379299_381452 or NZ_CP036532_1_904316_905152